Siroheme biosynthesis in Amycolatopsis xylanica

Class: Porphyrin-containing compound metabolism. Proteins placed by automatic annotation (unreviewed entries).

Sub-pathway: sirohydrochlorin from precorrin-2
Step 1 of 1: precorrin-2 dehydrogenase (EC 1.3.1.76). Genes: SAMN05421504_101621 (A0A1H2TN76)
  precorrin-2 + NAD(+) = sirohydrochlorin + NADH + 2 H(+) [RHEA:15613]
